Pathway: Glycosylphosphatidylinositol (GPI)-anchor biosynthesis - Petaurus breviceps papuanus (sugar glider)
KEGG pathway pbrv00563
Organism: Petaurus breviceps papuanus (sugar glider) (Eukaryotes > Animals > Mammals > other Metatheria)
Projected from a reference pathway through KEGG orthologs, so not all of it need apply to this organism.
Class: Metabolism > Glycan biosynthesis and metabolism

GPI-anchor remodeling (module M00983, complete in this genome):
1. C22970 => C22971. C22970 + H2O <=> C22971 + Hexadecanoic acid (R13398, EC 3.-.-.-). Catalysed by GPI inositol-deacylase: PGAP1 (138147600).
2. C22971 => C22963. C22971 + H2O <=> C22963 + Ethanolamine phosphate (R13399, EC 3.1.-.-). Catalysed by ethanolamine phosphate phosphodiesterase: MPPE1 (138170360).
3. C22963 => C22964. C22963 + H2O <=> C22964 + Unsaturated fatty acid (R13394, EC 3.1.1.-). Catalysed by post-GPI attachment to proteins factor 3: PGAP3 (138150813).
4. C22964 => C22965. C22964 + Stearoyl-CoA <=> C22965 + CoA (R13396, EC 2.3.1.-). Catalysed by post-GPI attachment to proteins factor 2: PGAP2 (138143463), 138163895.

GPI-anchor biosynthesis, core oligosaccharide (module M00065, partly present):
1. 1-Phosphatidyl-D-myo-inositol => (GlcNAc)1 (Ino-P)1. UDP-N-acetyl-D-glucosamine + 1-Phosphatidyl-D-myo-inositol <=> UDP + G00143 (R05916, EC 2.4.1.198). Catalysed by phosphatidylinositol N-acetylglucosaminyltransferase subunit A: PIGA (138171223); phosphatidylinositol N-acetylglucosaminyltransferase subunit H: PIGH (138153541); phosphatidylinositol N-acetylglucosaminyltransferase subunit C: PIGC (138144227); phosphatidylinositol N-acetylglucosaminyltransferase subunit Q: PIGQ (138177011); phosphatidylinositol N-acetylglucosaminyltransferase subunit P: PIGP (138151497); dolichol phosphate-mannose biosynthesis regulatory protein: DPM2 (138147181); phosphatidylinositol N-acetylglucosaminyltransferase subunit Y: 138142790, 138157864, PIGY (138165544).
2. (GlcNAc)1 (Ino-P)1 => (GlcN)1 (Ino-P)1. G00143 + H2O <=> G00144 + Acetate (R05917, EC 3.5.1.89). Catalysed by N-acetylglucosaminylphosphatidylinositol deacetylase: PIGL (138162436).
3. (GlcN)1 (Ino-P)1 => (GlcN)1 (Ino(acyl)-P)1. Reaction R05918. No gene is listed for this step.
4. (GlcN)1 (Ino(acyl)-P)1 => (GlcN)1 (Ino(acyl)-P)1 (Man)1. Dolichyl phosphate D-mannose + G00145 <=> Dolichyl phosphate + G00146 (R05919, EC 2.4.1.-). Catalysed by GPI mannosyltransferase 1 subunit M: PIGM (138141973); GPI mannosyltransferase 1 subunit X: PIGX (138143776).
5. (GlcN)1 (Ino(acyl)-P)1 (Man)1 <=> (GlcN)1 (Ino(acyl)-P)1 (Man)2. G00146 + Dolichyl phosphate D-mannose <=> G13128 + Dolichyl phosphate (R12350, EC 2.4.1.-). Catalysed by GPI mannosyltransferase 2: PIGV (138154337).
6. (GlcN)1 (Ino(acyl)-P)1 (Man)2 <=> (GlcN)1 (Ino(acyl)-P)1 (Man)2 (EtN)1 (P)1. G13128 + Phosphatidylethanolamine <=> G00148 + 1,2-Diacyl-sn-glycerol (R12351, EC 2.7.-.-). Catalysed by GPI ethanolamine phosphate transferase 1: PIGN (138170739).
7. (GlcN)1 (Ino(acyl)-P)1 (Man)2 (EtN)1 (P)1 => (GlcN)1 (Ino(acyl)-P)1 (Man)3 (EtN)1 (P)1. Dolichyl phosphate D-mannose + G00148 <=> Dolichyl phosphate + G00149 (R05922, EC 2.4.1.-). Catalysed by GPI mannosyltransferase 3: PIGB (138169019).
8. (GlcN)1 (Ino(acyl)-P)1 (Man)3 (EtN)1 (P)1 => (GlcN)1 (Ino(acyl)-P)1 (Man)3 (EtN)2 (P)2. Phosphatidylethanolamine + G00149 <=> 1,2-Diacyl-sn-glycerol + G13044 (R08107, EC 2.7.-.-). Catalysed by GPI ethanolamine phosphate transferase 2/3 subunit F: PIGF (138148803); GPI ethanolamine phosphate transferase 3 subunit O: PIGO (138161707).
9. (GlcN)1 (Ino(acyl)-P)1 (Man)3 (EtN)2 (P)2 => (GlcN)1 (Ino(acyl)-P)1 (Man)3 (EtN)3 (P)3. Phosphatidylethanolamine + G13044 <=> 1,2-Diacyl-sn-glycerol + G13152 (R12702, EC 2.7.-.-). Catalysed by GPI ethanolamine phosphate transferase 2/3 subunit F: PIGF; ethanolamine phosphate transferase 2 subunit G: PIGG (138149556).

Further reactions:
* (GlcN)1 (Ino-P)1 => 6-(alpha-D-glucosaminyl)-1D-myo-inositol. G00144 + H2O <=> 6-(alpha-D-glucosaminyl)-1D-myo-inositol + Phosphatidate (R06623, EC 3.1.4.50). Catalysed by glycosylphosphatidylinositol phospholipase D: GPLD1 (138166500).
* Dolichyl phosphate D-mannose + (GlcN)1 (Ino(acyl)-P)1 (Man)3 (EtN)1 (P)1 => (GlcN)1 (Ino(acyl)-P)1 (Man)4 (EtN)1 (P)1. Dolichyl phosphate D-mannose + G00149 <=> Dolichyl phosphate + G00140 (R07129, EC 2.4.1.-). Catalysed by GPI mannosyltransferase 4: PIGZ (138157691).
* (GlcN)1 (Ino(acyl)-P)1 (Man)4 (EtN)1 (P)1 + Phosphatidylethanolamine => (GlcN)1 (Ino(acyl)-P)1 (Man)4 (EtN)2 (P)2. Phosphatidylethanolamine + G00140 <=> 1,2-Diacyl-sn-glycerol + G00141 (R05923, EC 2.7.-.-). Catalysed by GPI ethanolamine phosphate transferase 2/3 subunit F: PIGF; GPI ethanolamine phosphate transferase 3 subunit O: PIGO.
* (GlcN)1 (Ino(acyl)-P)1 (Man)4 (EtN)2 (P)2 + Phosphatidylethanolamine => (GlcN)1 (Ino(acyl)-P)1 (Man)4 (EtN)3 (P)3. Phosphatidylethanolamine + G00141 <=> 1,2-Diacyl-sn-glycerol + G00151 (R05924, EC 2.7.-.-). Catalysed by GPI ethanolamine phosphate transferase 2/3 subunit F: PIGF; ethanolamine phosphate transferase 2 subunit G: PIGG.
* C22972 => Hexadecanoic acid + C22966. C22972 + H2O <=> C22966 + Hexadecanoic acid (R12687, EC 3.-.-.-). Catalysed by GPI inositol-deacylase: PGAP1.
* C22966 => C22967. C22966 + H2O <=> C22967 + Unsaturated fatty acid (R13395, EC 3.1.1.-). Catalysed by post-GPI attachment to proteins factor 3: PGAP3.
* (GlcN)1 (Man)3 (EtN)2 (P)2 (protein)1 (Ino-P)1 => (GalNAc)1 (GlcN)1 (Man)3 (EtN)2 (P)2 (protein)1 (Ino-P)1. UDP-N-acetyl-D-galactosamine + G13046 <=> UDP + G13350 (R13390). Catalysed by post-GPI attachment to proteins factor 4: PGAP4 (138163163).
* (GalNAc)1 (GlcN)1 (Man)3 (EtN)2 (P)2 (protein)1 (Ino-P)1 => (Gal)1 (GalNAc)1 (GlcN)1 (Man)3 (EtN)2 (P)2 (protein)1 (Ino-P)1. UDP-D-galactose + G13350 <=> UDP + G13351 (R13391, EC 2.4.1.62). Catalysed by ganglioside galactosyltransferase: B3GALT4 (138150075).

Other genes on the map:
* GPAA1 (138168053): GPI-anchor transamidase subunit GAA1 [K05289]
* PIGK (138172452): GPI-anchor transamidase subunit K [K05290]
* PIGS (138162535): GPI-anchor transamidase subunit S [K05291]
* PIGT (138149036): GPI-anchor transamidase subunit T [K05292]
* PIGU (138153464): GPI-anchor transamidase subunit U [K05293]

Modules complete in this genome:
* GPI-anchor remodeling (M00983)
